Phosphonate and phosphinate metabolism in Sphingomonas sp. MM-1
Subsystem of Path2Models BMID000000142164, a genome-scale metabolic model of Sphingomonas sp. MM-1. It holds 2 reactions and 3 genes.
The model assigns no subsystems; reactions are grouped by the KEGG pathway of their KEGG reaction, so a group may be only a fragment of its pathway. Arrows are two-way because the pipeline did not curate directions.

1. Phosphonoacetate phosphonohydrolase, EC 3.11.1.2
   H2O + hydrogen phosphonatoacetate(2-) <-> H(+) + acetate + phosphate  (intracellular)
   Genes: G432_07710 or G432_20875

2. alpha-D-Ribose-1,2-cyclic-phosphate-5-phosphate + H2O <=> D-Ribose 1,5-bisphosphate, EC 3.1.4.55
   kegg_C20440 + H2O <-> alpha-D-ribose 1,5-bisphosphate  (intracellular)
   Genes: G432_00640

Genes: G432_07710, G432_20875, G432_00640